# ITGA10
Organism: Sus scrofa

Ligands in cell-cell communication lists:
- CLEC11A: listed by ConnectomeDB2025; inferred from the human pair; PMID 30632962
- COL2A1: listed by ConnectomeDB2025; inferred from the human pair; PMID 9685391